Phosphatidylinositol phosphate biosynthesis in Cathartes aura

Class: Phospholipid metabolism. Proteins placed by automatic annotation (unreviewed entries).

Member: phosphatidylinositol-4,5-bisphosphate 3-kinase (EC 2.7.1.153); non-specific serine/threonine protein kinase (EC 2.7.11.1); phosphatidylinositol 3-kinase (EC 2.7.1.137). Genes: N323_05489 (A0A091LUW2)
  a 1,2-diacyl-sn-glycero-3-phospho-(1D-myo-inositol-4,5-bisphosphate) + ATP = a 1,2-diacyl-sn-glycero-3-phospho-(1D-myo-inositol-3,4,5-trisphosphate) + ADP + H(+) [RHEA:21292]
  L-seryl-[protein] + ATP = O-phospho-L-seryl-[protein] + ADP + H(+) [RHEA:17989]
  a 1,2-diacyl-sn-glycero-3-phospho-(1D-myo-inositol) + ATP = a 1,2-diacyl-sn-glycero-3-phospho-(1D-myo-inositol-3-phosphate) + ADP + H(+) [RHEA:12709]
  1-octadecanoyl-2-(5Z,8Z,11Z,14Z)-eicosatetraenoyl-sn-glycero-3-phospho-1D-myo-inositol 4,5-bisphosphate + ATP = 1-octadecanoyl-2-(5Z,8Z,11Z,14Z-eicosatetraenoyl)-sn-glycero-3-phospho-(1D-myo-inositol 3,4,5-triphosphate) + ADP + H(+) [RHEA:43396]
  1,2-dioctanoyl-sn-glycero-3-phospho-(1D-myo-inositol-4,5-bisphosphate) + ATP = 1,2-dioctanoyl-sn-glycero-3-phospho-(1D-myo-inositol-3,4,5-trisphosphate) + ADP + H(+) [RHEA:55632]
Member: phosphatidylinositol-4,5-bisphosphate 3-kinase (EC 2.7.1.153); non-specific serine/threonine protein kinase (EC 2.7.11.1). Genes: N323_02612 (A0A091LL36)
  a 1,2-diacyl-sn-glycero-3-phospho-(1D-myo-inositol-4,5-bisphosphate) + ATP = a 1,2-diacyl-sn-glycero-3-phospho-(1D-myo-inositol-3,4,5-trisphosphate) + ADP + H(+) [RHEA:21292]
  L-seryl-[protein] + ATP = O-phospho-L-seryl-[protein] + ADP + H(+) [RHEA:17989]
  1-octadecanoyl-2-(5Z,8Z,11Z,14Z)-eicosatetraenoyl-sn-glycero-3-phospho-1D-myo-inositol 4,5-bisphosphate + ATP = 1-octadecanoyl-2-(5Z,8Z,11Z,14Z-eicosatetraenoyl)-sn-glycero-3-phospho-(1D-myo-inositol 3,4,5-triphosphate) + ADP + H(+) [RHEA:43396]
